Organism: Kinneretia aquatilis. Proteins placed by automatic annotation (unreviewed entries).

Sub-pathway: glutathione from L-cysteine and L-glutamate
Step 1 of 2: glutamate--cysteine ligase (EC 6.3.2.2). Genes: gshA (C1O66_15780, A0A2N8KZG5)
  L-cysteine + L-glutamate + ATP = gamma-L-glutamyl-L-cysteine + ADP + phosphate + H(+) [RHEA:13285]
Step 2 of 2: glutathione synthase (EC 6.3.2.3). Genes: gshB (C1O66_18695, A0A2N8L0W0)
  gamma-L-glutamyl-L-cysteine + glycine + ATP = glutathione + ADP + phosphate + H(+) [RHEA:13557]

Pathway: glutathione biosynthesis (sulfur metabolism) in Kinneretia aquatilis.
